Malonyl-CoA biosynthesis in Heliorestis acidaminivorans

Class: Lipid metabolism. Proteins placed by automatic annotation (unreviewed entries).

Sub-pathway: malonyl-CoA from acetyl-CoA
Step 1 of 1: biotin carboxylase (EC 6.3.4.14). Genes: accC (F9B85_11640, A0A6I0EP64)
  N(6)-biotinyl-L-lysyl-[protein] + hydrogencarbonate + ATP = N(6)-carboxybiotinyl-L-lysyl-[protein] + ADP + phosphate + H(+) [RHEA:13501]
Step 1 of 1: acetyl-CoA carboxytransferase (EC 2.1.3.15). Genes: accA (F9B85_05155, A0A6I0EY16)
  N(6)-carboxybiotinyl-L-lysyl-[protein] + acetyl-CoA = N(6)-biotinyl-L-lysyl-[protein] + malonyl-CoA [RHEA:54728]
